5-phospho-alpha-D-ribose 1-diphosphate biosynthesis in Pyramidobacter porci

Class: Metabolic intermediate biosynthesis. Proteins placed by automatic annotation (unreviewed entries).

Sub-pathway: 5-phospho-alpha-D-ribose 1-diphosphate from D-ribose 5-phosphate (route I)
Step 1 of 1: ribose-phosphate diphosphokinase (EC 2.7.6.1). Genes: prs (FYJ74_01430, A0A6L5YB55)
  D-ribose 5-phosphate + ATP = 5-phospho-alpha-D-ribose 1-diphosphate + AMP + H(+) [RHEA:15609]
